Iron-sulfur cluster biosynthesis in Janthinobacterium tructae

Class: Cofactor biosynthesis. Proteins placed by automatic annotation (unreviewed entries).

Member: cysteine desulfurase (EC 2.8.1.7). Genes: iscS (FJQ89_10715, A0A4Y6REM3)
  (sulfur carrier)-H + L-cysteine = (sulfur carrier)-SH + L-alanine [RHEA:43892]
